Vesicle trafficking > post-Golgi trafficking > target membrane fusion > membrane fusion complexes > Qb-type SNARE components > membrin-group component
Brassica oleracea, MapMan bin assignment (PLAZA 5.0)

Identifier: 22.3.5.1.2.2
Parent bin: Vesicle trafficking > post-Golgi trafficking > target membrane fusion > membrane fusion complexes > Qb-type SNARE components

Genes assigned to this bin (2):
- BolC4t22755H
- BolC4t28047H
